One subsystem of AGORA2 Bifidobacterium adolescentis BBMN23, a genome-scale metabolic model of Bifidobacterium adolescentis BBMN23, version 2.01: 18 reactions and 3 genes.

- L-alanyl-L-aspartate + Water ⇌ L-alanine + L-aspartate in the cytosol. Hydrolysis of L-alanyl-L-aspartate (EC 3.4.11.23), encoded by Bifidobacterium_adolescentis_BBMN23__.RAST.CDS.504 or Bifidobacterium_adolescentis_BBMN23__.RAST.CDS.1418 or Bifidobacterium_adolescentis_BBMN23__.RAST.CDS.1342 or Bifidobacterium_adolescentis_BBMN23__.RAST.CDS.1342.
- L-alanyl-L-glutamine + Water ⇌ L-alanine + L-glutamine in the cytosol. Hydrolysis of L-alanyl-L-glutamine (EC 3.4.11.23), encoded by Bifidobacterium_adolescentis_BBMN23__.RAST.CDS.504 or Bifidobacterium_adolescentis_BBMN23__.RAST.CDS.1418 or Bifidobacterium_adolescentis_BBMN23__.RAST.CDS.1342 or Bifidobacterium_adolescentis_BBMN23__.RAST.CDS.1342.
- L-alanyl-L-glutamate + Water ⇌ L-alanine + L-glutamate in the cytosol. Hydrolysis of L-alanyl-L-glutamate (EC 3.4.11.23), encoded by Bifidobacterium_adolescentis_BBMN23__.RAST.CDS.504 or Bifidobacterium_adolescentis_BBMN23__.RAST.CDS.1418 or Bifidobacterium_adolescentis_BBMN23__.RAST.CDS.1342 or Bifidobacterium_adolescentis_BBMN23__.RAST.CDS.1342.
- L-alanylglycine + Water ⇌ L-alanine + Glycine in the cytosol. Hydrolysis of L-alanylglycine (EC 3.4.11.23), encoded by Bifidobacterium_adolescentis_BBMN23__.RAST.CDS.504 or Bifidobacterium_adolescentis_BBMN23__.RAST.CDS.1418 or Bifidobacterium_adolescentis_BBMN23__.RAST.CDS.1342 or Bifidobacterium_adolescentis_BBMN23__.RAST.CDS.1342.
- L-alanyl-L-histidine + Water ⇌ L-alanine + L-histidine in the cytosol. Hydrolysis of L-alanyl-L-histidine (EC 3.4.11.23), encoded by Bifidobacterium_adolescentis_BBMN23__.RAST.CDS.504 or Bifidobacterium_adolescentis_BBMN23__.RAST.CDS.1418 or Bifidobacterium_adolescentis_BBMN23__.RAST.CDS.1342 or Bifidobacterium_adolescentis_BBMN23__.RAST.CDS.1342.
- L-alanyl-L-leucine + Water ⇌ L-alanine + L-leucine in the cytosol. Hydrolysis of L-alanyl-L-leucine (EC 3.4.11.23), encoded by Bifidobacterium_adolescentis_BBMN23__.RAST.CDS.504 or Bifidobacterium_adolescentis_BBMN23__.RAST.CDS.1418 or Bifidobacterium_adolescentis_BBMN23__.RAST.CDS.1342 or Bifidobacterium_adolescentis_BBMN23__.RAST.CDS.1342.
- L-alanyl-L-threonine + Water ⇌ L-alanine + L-threonine in the cytosol. Hydrolysis of L-alanyl-L-threonine (EC 3.4.11.23), encoded by Bifidobacterium_adolescentis_BBMN23__.RAST.CDS.504 or Bifidobacterium_adolescentis_BBMN23__.RAST.CDS.1418 or Bifidobacterium_adolescentis_BBMN23__.RAST.CDS.1342 or Bifidobacterium_adolescentis_BBMN23__.RAST.CDS.1342.
- Water + L-methionyl-L-alanine ⇌ L-alanine + L-methionine in the cytosol. Hydrolysis of L-methionyl-L-alanine (EC 3.4.11.23), encoded by Bifidobacterium_adolescentis_BBMN23__.RAST.CDS.504 or Bifidobacterium_adolescentis_BBMN23__.RAST.CDS.1418 or Bifidobacterium_adolescentis_BBMN23__.RAST.CDS.1342 or Bifidobacterium_adolescentis_BBMN23__.RAST.CDS.1342.
- Glycyl-L-methionine + Water ⇌ Glycine + L-methionine in the cytosol. Hydrolysis of Glycyl-L-methionine (EC 3.4.11.23), encoded by Bifidobacterium_adolescentis_BBMN23__.RAST.CDS.504 or Bifidobacterium_adolescentis_BBMN23__.RAST.CDS.1418 or Bifidobacterium_adolescentis_BBMN23__.RAST.CDS.1342 or Bifidobacterium_adolescentis_BBMN23__.RAST.CDS.1342.
- Glycyl-L-asparagine + Water ⇌ L-asparagine + Glycine in the cytosol. Hydrolysis of Glycyl-L-asparagine (EC 3.4.11.23), encoded by Bifidobacterium_adolescentis_BBMN23__.RAST.CDS.504 or Bifidobacterium_adolescentis_BBMN23__.RAST.CDS.1418 or Bifidobacterium_adolescentis_BBMN23__.RAST.CDS.1342 or Bifidobacterium_adolescentis_BBMN23__.RAST.CDS.1342.
- Glycyl-L-aspartate + Water ⇌ L-aspartate + Glycine in the cytosol. Hydrolysis of Glycyl-L-aspartate (EC 3.4.11.23), encoded by Bifidobacterium_adolescentis_BBMN23__.RAST.CDS.504 or Bifidobacterium_adolescentis_BBMN23__.RAST.CDS.1418 or Bifidobacterium_adolescentis_BBMN23__.RAST.CDS.1342 or Bifidobacterium_adolescentis_BBMN23__.RAST.CDS.1342.
- Glycyl-L-glutamine + Water ⇌ L-glutamine + Glycine in the cytosol. Hydrolysis of Glycyl-L-glutamine (EC 3.4.11.23), encoded by Bifidobacterium_adolescentis_BBMN23__.RAST.CDS.504 or Bifidobacterium_adolescentis_BBMN23__.RAST.CDS.1418 or Bifidobacterium_adolescentis_BBMN23__.RAST.CDS.1342 or Bifidobacterium_adolescentis_BBMN23__.RAST.CDS.1342.
- Glycyl-L-glutamate + Water ⇌ L-glutamate + Glycine in the cytosol. Hydrolysis of Glycyl-L-glutamate (EC 3.4.11.23), encoded by Bifidobacterium_adolescentis_BBMN23__.RAST.CDS.504 or Bifidobacterium_adolescentis_BBMN23__.RAST.CDS.1418 or Bifidobacterium_adolescentis_BBMN23__.RAST.CDS.1342 or Bifidobacterium_adolescentis_BBMN23__.RAST.CDS.1342.
- Glycylleucine + Water ⇌ Glycine + L-leucine in the cytosol. Hydrolysis of Glycylleucine (EC 3.4.11.2), encoded by Bifidobacterium_adolescentis_BBMN23__.RAST.CDS.504 or Bifidobacterium_adolescentis_BBMN23__.RAST.CDS.1418 or Bifidobacterium_adolescentis_BBMN23__.RAST.CDS.1342 or Bifidobacterium_adolescentis_BBMN23__.RAST.CDS.1342.
- Glycylphenylalanine + Water ⇌ Glycine + L-phenylalanine in the cytosol. Hydrolysis of Glycylphenylalanine (EC 3.4.11.2), encoded by Bifidobacterium_adolescentis_BBMN23__.RAST.CDS.504 or Bifidobacterium_adolescentis_BBMN23__.RAST.CDS.1418 or Bifidobacterium_adolescentis_BBMN23__.RAST.CDS.1342 or Bifidobacterium_adolescentis_BBMN23__.RAST.CDS.1342.
- Glycylproline + Water ⇌ Glycine + L-proline in the cytosol. Hydrolysis of Prolylglycine (EC 3.4.13.18), encoded by Bifidobacterium_adolescentis_BBMN23__.RAST.CDS.504 or Bifidobacterium_adolescentis_BBMN23__.RAST.CDS.1418 or Bifidobacterium_adolescentis_BBMN23__.RAST.CDS.1342 or Bifidobacterium_adolescentis_BBMN23__.RAST.CDS.1342.
- Glycyl-L-tyrosine + Water ⇌ Glycine + L-tyrosine in the cytosol. Hydrolysis of Glycyl-L-tyrosine (EC 3.4.11.23), encoded by Bifidobacterium_adolescentis_BBMN23__.RAST.CDS.504 or Bifidobacterium_adolescentis_BBMN23__.RAST.CDS.1418 or Bifidobacterium_adolescentis_BBMN23__.RAST.CDS.1342 or Bifidobacterium_adolescentis_BBMN23__.RAST.CDS.1342.
- Gly-Cys + Water → L-cysteine + Glycine in the cytosol. Gly-Cys aminopeptidase, encoded by Bifidobacterium_adolescentis_BBMN23__.RAST.CDS.504 or Bifidobacterium_adolescentis_BBMN23__.RAST.CDS.1418 or Bifidobacterium_adolescentis_BBMN23__.RAST.CDS.1342 or Bifidobacterium_adolescentis_BBMN23__.RAST.CDS.1342.

Subsystem: Peptide metabolism